Organism: Halorubrum hochstenium ATCC 700873. Proteins placed by automatic annotation (unreviewed entries).

Member: tRNA-guanine(15) transglycosylase (EC 2.4.2.48). Genes: tgtA (C467_13852, M0F288)
  guanosine(15) in tRNA + 7-cyano-7-carbaguanine = 7-cyano-7-carbaguanosine(15) in tRNA + guanine [RHEA:43164]
Other members. Genes: C467_14174 (M0F1R7)

Pathway: archaeosine-tRNA biosynthesis (trna modification) in Halorubrum hochstenium ATCC 700873.
